One subsystem of EMBL GEMs Mycobacterium kyorinense KUM060204T, a genome-scale metabolic model of Mycobacterium kyorinense KUM060204T: 63 reactions and 12 genes.
The model file names no subsystems; reactions are grouped by the subsystem or pathway that their identifiers have in BiGG, VMH, KEGG or MetaCyc, so a group may be only a fragment of its pathway.

1. 1,2 diacylglycerol transport via flipping (periplasm to cytoplasm, n-C12:0)
   1,2-Diacyl-sn-glycerol (didodecanoyl, n-C12:0) [periplasm] => 1,2-Diacyl-sn-glycerol (didodecanoyl, n-C12:0) [cytosol]

2. 1,2 diacylglycerol transport via flipping (periplasm to cytoplasm, n-C14:0)
   1,2-Diacyl-sn-glycerol (ditetradecanoyl, n-C14:0) [periplasm] => 1,2-Diacyl-sn-glycerol (ditetradecanoyl, n-C14:0) [cytosol]

3. 1,2 diacylglycerol transport via flipping (periplasm to cytoplasm, n-C16:1)
   1,2-Diacyl-sn-glycerol (dihexadec-9-enoyl, n-C16:1) [periplasm] => 1,2-Diacyl-sn-glycerol (dihexadec-9-enoyl, n-C16:1) [cytosol]

4. 1,2 diacylglycerol transport via flipping (periplasm to cytoplasm, n-C18:0)
   1,2-Diacyl-sn-glycerol (dioctadecanoyl, n-C18:0) [periplasm] => 1,2-Diacyl-sn-glycerol (dioctadecanoyl, n-C18:0) [cytosol]

5. 1,2 diacylglycerol transport via flipping (periplasm to cytoplasm, n-C18:1)
   1,2-Diacyl-sn-glycerol (dioctadec-11-enoyl, n-C18:1) [periplasm] => 1,2-Diacyl-sn-glycerol (dioctadec-11-enoyl, n-C18:1) [cytosol]

6. 2-Acyl-sn-glycero-3-phosphatidate (n-C14:1) transporter via facilitated diffusion (periplasm)
   2-tetradec-7-enoyl-sn-glycerol 3-phosphate [periplasm] => 2-tetradec-7-enoyl-sn-glycerol 3-phosphate [cytosol]

7. 2-Acyl-sn-glycero-3-phosphoethanolamine (n-C12:0) transporter via facilitated diffusion (periplasm)
   2-Acyl-sn-glycero-3-phosphoethanolamine (n-C12:0) [periplasm] => 2-Acyl-sn-glycero-3-phosphoethanolamine (n-C12:0) [cytosol]

8. 2-Acyl-sn-glycero-3-phosphoethanolamine (n-C14:0) transporter via facilitated diffusion (periplasm)
   2-Acyl-sn-glycero-3-phosphoethanolamine (n-C14:0) [periplasm] => 2-Acyl-sn-glycero-3-phosphoethanolamine (n-C14:0) [cytosol]

9. 2-Acyl-sn-glycero-3-phosphoethanolamine (n-C14:1) transporter via facilitated diffusion (periplasm)
   2-Acyl-sn-glycero-3-phosphoethanolamine (n-C14:1) [periplasm] => 2-Acyl-sn-glycero-3-phosphoethanolamine (n-C14:1) [cytosol]

10. 2-Acyl-sn-glycero-3-phosphoethanolamine (n-C16:0) transporter via facilitated diffusion (periplasm)
   2-Acyl-sn-glycero-3-phosphoethanolamine (n-C16:0) [periplasm] => 2-Acyl-sn-glycero-3-phosphoethanolamine (n-C16:0) [cytosol]

11. 2-Acyl-sn-glycero-3-phosphoethanolamine (n-C16:1) transporter via facilitated diffusion (periplasm)
   2-Acyl-sn-glycero-3-phosphoethanolamine (n-C16:1) [periplasm] => 2-Acyl-sn-glycero-3-phosphoethanolamine (n-C16:1) [cytosol]

12. 2-Acyl-sn-glycero-3-phosphoethanolamine (n-C18:0) transporter via facilitated diffusion (periplasm)
   2-Acyl-sn-glycero-3-phosphoethanolamine (n-C18:0) [periplasm] => 2-Acyl-sn-glycero-3-phosphoethanolamine (n-C18:0) [cytosol]

13. 2-Acyl-sn-glycero-3-phosphoglycerol (n-C12:0) transporter via facilitated diffusion (periplasm)
   2-Acyl-sn-glycero-3-phosphoglycerol (n-C12:0) [periplasm] => 2-Acyl-sn-glycero-3-phosphoglycerol (n-C12:0) [cytosol]

14. 2-Acyl-sn-glycero-3-phosphoglycerol (n-C14:0) transporter via facilitated diffusion (periplasm)
   2-Acyl-sn-glycero-3-phosphoglycerol (n-C14:0) [periplasm] => 2-Acyl-sn-glycero-3-phosphoglycerol (n-C14:0) [cytosol]

15. 2-Acyl-sn-glycero-3-phosphoglycerol (n-C14:1) transporter via facilitated diffusion (periplasm)
   2-Acyl-sn-glycero-3-phosphoglycerol (n-C14:1) [periplasm] => 2-Acyl-sn-glycero-3-phosphoglycerol (n-C14:1) [cytosol]

16. 2-Acyl-sn-glycero-3-phosphoglycerol (n-C16:0) transporter via facilitated diffusion (periplasm)
   2-Acyl-sn-glycero-3-phosphoglycerol (n-C16:0) [periplasm] => 2-Acyl-sn-glycero-3-phosphoglycerol (n-C16:0) [cytosol]

17. 2-Acyl-sn-glycero-3-phosphoglycerol (n-C16:1) transporter via facilitated diffusion (periplasm)
   2-Acyl-sn-glycero-3-phosphoglycerol (n-C16:1) [periplasm] => 2-Acyl-sn-glycero-3-phosphoglycerol (n-C16:1) [cytosol]

18. 2-Acyl-sn-glycero-3-phosphoglycerol (n-C18:0) transporter via facilitated diffusion (periplasm)
   2-Acyl-sn-glycero-3-phosphoglycerol (n-C18:0) [periplasm] => 2-Acyl-sn-glycero-3-phosphoglycerol (n-C18:0) [cytosol]

19. 2-Acyl-sn-glycero-3-phosphoglycerol (n-C18:1) transporter via facilitated diffusion (periplasm)
   2-Acyl-sn-glycero-3-phosphoglycerol (n-C18:1) [periplasm] => 2-Acyl-sn-glycero-3-phosphoglycerol (n-C18:1) [cytosol]

20. 4 hydroxyphenylacetate transport in via proton symport periplasm
   H+ [periplasm] + 4-Hydroxyphenylacetate [periplasm] => H+ [cytosol] + 4-Hydroxyphenylacetate [cytosol]
   Genes: WP_045380440.1

21. 5-Dehydro-D-gluconate transport via proton symport, reversible (periplasm)
   5-Dehydro-D-gluconate [periplasm] + H+ [periplasm] <=> 5-Dehydro-D-gluconate [cytosol] + H+ [cytosol]

22. N-acetylmuramate transport via PEP:Pyr PTS (periplasm)
   Phosphoenolpyruvate [cytosol] + N-Acetylmuramate [periplasm] => N-acetylmuramate 6-phosphate [cytosol] + Pyruvate [cytosol]

23. D-alanyl-D-alanine (DalaDala) transport via ABC system (periplasm)
   ATP [cytosol] + H2O [cytosol] + D-Alanyl-D-alanine [periplasm] => ADP [cytosol] + D-Alanyl-D-alanine [cytosol] + H+ [cytosol] + Phosphate [cytosol]

24. Butanesulfonate transport via ABC system (periplasm)
   ATP [cytosol] + H2O [cytosol] + Butanesulfonate [periplasm] => ADP [cytosol] + Butanesulfonate [cytosol] + H+ [cytosol] + Phosphate [cytosol]
   Genes: (WP_045376348.1 and WP_045376352.1 and WP_045376354.1) or (WP_045376348.1 and WP_045379432.1 and WP_045379435.1)

25. Calcium transport via ABC system (periplasm), EC 3.6.3.8
   ATP [cytosol] + H2O [cytosol] + Calcium [periplasm] => ADP [cytosol] + Calcium [cytosol] + H+ [cytosol] + Phosphate [cytosol]

26. D-arabinose transport via proton antiport (periplasm)
   H+ [periplasm] + D Arabinose [cytosol] => H+ [cytosol] + D Arabinose [periplasm]

27. Ethanesulfonate transport via ABC system (periplasm)
   ATP [cytosol] + H2O [cytosol] + Ethanesulfonate [periplasm] => ADP [cytosol] + Ethanesulfonate [cytosol] + H+ [cytosol] + Phosphate [cytosol]
   Genes: WP_045376348.1 and WP_045379432.1 and WP_045379435.1

28. Iron (II) transport via ABC system (GTP) (periplasm)
   GTP [cytosol] + H2O [cytosol] + Fe2+ [periplasm] => Fe2+ [cytosol] + GDP [cytosol] + H+ [cytosol] + Phosphate [cytosol]
   Genes: WP_045379066.1

29. Iron (III) transport via ABC system (GTP) (periplasm)
   GTP [cytosol] + H2O [cytosol] + Fe3+ [periplasm] => Fe3+ [cytosol] + GDP [cytosol] + H+ [cytosol] + Phosphate [cytosol]
   Genes: WP_045379066.1

30. Enterochelin transport2 via ABC system periplasm
   ATP [cytosol] + Enterochelin [cytosol] + H2O [cytosol] => ADP [cytosol] + H+ [cytosol] + Phosphate [cytosol] + Enterochelin [periplasm]
   Genes: WP_052425683.1

31. Enterochelin transport (secretion)
   Enterochelin [cytosol] + H+ [periplasm] => H+ [cytosol] + Enterochelin [periplasm]
   Genes: WP_045374785.1

32. D-gluconate transport via proton symport, reversible (periplasm)
   D-Gluconate [periplasm] + H+ [periplasm] <=> D-Gluconate [cytosol] + H+ [cytosol]

33. H2O transport via diffusion (periplasm)
   H2O [periplasm] <=> H2O [cytosol]
   Genes: none (spontaneous)

34. Hexanoate transport via proton symport, reversible (periplasm)
   H+ [periplasm] + Hexanoate (n-C6:0) [periplasm] <=> H+ [cytosol] + Hexanoate (n-C6:0) [cytosol]

35. Isethionate transport via ABC system (periplasm)
   ATP [cytosol] + H2O [cytosol] + Isethionic acid [periplasm] => ADP [cytosol] + H+ [cytosol] + Isethionic acid [cytosol] + Phosphate [cytosol]
   Genes: (WP_045376348.1 and WP_045376352.1 and WP_045376354.1) or (WP_045376348.1 and WP_045379432.1 and WP_045379435.1)

36. Manganese (Mn+2) transport in via proton symport (periplasm)
   H+ [periplasm] + Mn2+ [periplasm] => H+ [cytosol] + Mn2+ [cytosol]
   Genes: WP_045374862.1

37. Methanesulfonate transport via ABC system (periplasm)
   ATP [cytosol] + H2O [cytosol] + Methanesulfonate [periplasm] => ADP [cytosol] + H+ [cytosol] + Methanesulfonate [cytosol] + Phosphate [cytosol]
   Genes: WP_045376348.1 and WP_045379432.1 and WP_045379435.1

38. Phosphatidate transport via ABC system (n-C12:0, periplasm)
   ATP [cytosol] + H2O [cytosol] + 1,2-didodecanoyl-sn-glycerol 3-phosphate [cytosol] => ADP [cytosol] + H+ [cytosol] + Phosphate [cytosol] + 1,2-didodecanoyl-sn-glycerol 3-phosphate [periplasm]
   Genes: WP_045374800.1

39. Phosphatidate transport via ABC system (n-C14:0, periplasm)
   ATP [cytosol] + H2O [cytosol] + 1,2-ditetradecanoyl-sn-glycerol 3-phosphate [cytosol] => ADP [cytosol] + H+ [cytosol] + Phosphate [cytosol] + 1,2-ditetradecanoyl-sn-glycerol 3-phosphate [periplasm]
   Genes: WP_045374800.1

40. Phosphatidate transport via ABC system (n-C14:1, periplasm)
   ATP [cytosol] + H2O [cytosol] + 1,2-ditetradec-7-enoyl-sn-glycerol 3-phosphate [cytosol] => ADP [cytosol] + H+ [cytosol] + Phosphate [cytosol] + 1,2-ditetradec-7-enoyl-sn-glycerol 3-phosphate [periplasm]
   Genes: WP_045374800.1

41. Phosphatidate transport via ABC system (n-C16:1, periplasm)
   ATP [cytosol] + H2O [cytosol] + 1,2-dihexadec-9-enoyl-sn-glycerol 3-phosphate [cytosol] => ADP [cytosol] + H+ [cytosol] + Phosphate [cytosol] + 1,2-dihexadec-9-enoyl-sn-glycerol 3-phosphate [periplasm]
   Genes: WP_045374800.1

42. Phosphatidate transport via ABC system (n-C18:0, periplasm)
   ATP [cytosol] + H2O [cytosol] + 1,2-dioctadecanoyl-sn-glycerol 3-phosphate [cytosol] => ADP [cytosol] + H+ [cytosol] + Phosphate [cytosol] + 1,2-dioctadecanoyl-sn-glycerol 3-phosphate [periplasm]
   Genes: WP_045374800.1

43. Phosphatidate transport via ABC system (n-C18:1, periplasm)
   ATP [cytosol] + H2O [cytosol] + 1,2-dioctadec-11-enoyl-sn-glycerol 3-phosphate [cytosol] => ADP [cytosol] + H+ [cytosol] + Phosphate [cytosol] + 1,2-dioctadec-11-enoyl-sn-glycerol 3-phosphate [periplasm]
   Genes: WP_045374800.1

44. Phosphatidylethanolamine transport via ABC system (n-C12:0, periplasm)
   ATP [cytosol] + H2O [cytosol] + Phosphatidylethanolamine (didodecanoyl, n-C12:0) [cytosol] => ADP [cytosol] + H+ [cytosol] + Phosphate [cytosol] + Phosphatidylethanolamine (didodecanoyl, n-C12:0) [periplasm]
   Genes: WP_045374800.1

45. Phosphatidylethanolamine transport via ABC system (n-C14:0, periplasm)
   ATP [cytosol] + H2O [cytosol] + Phosphatidylethanolamine (ditetradecanoyl, n-C14:0) [cytosol] => ADP [cytosol] + H+ [cytosol] + Phosphate [cytosol] + Phosphatidylethanolamine (ditetradecanoyl, n-C14:0) [periplasm]
   Genes: WP_045374800.1

46. Phosphatidylethanolamine transport via ABC system (n-C14:1, periplasm)
   ATP [cytosol] + H2O [cytosol] + Phosphatidylethanolamine (ditetradec-7-enoyl, n-C14:1) [cytosol] => ADP [cytosol] + H+ [cytosol] + Phosphate [cytosol] + Phosphatidylethanolamine (ditetradec-7-enoyl, n-C14:1) [periplasm]
   Genes: WP_045374800.1

47. Phosphatidylethanolamine transport via ABC system (n-C16:0, periplasm)
   ATP [cytosol] + H2O [cytosol] + Phosphatidylethanolamine (dihexadecanoyl, n-C16:0) [cytosol] => ADP [cytosol] + H+ [cytosol] + Phosphate [cytosol] + Phosphatidylethanolamine (dihexadecanoyl, n-C16:0) [periplasm]
   Genes: WP_045374800.1

48. Phosphatidylethanolamine transport via ABC system (n-C16:1, periplasm)
   ATP [cytosol] + H2O [cytosol] + Phosphatidylethanolamine (dihexadec-9enoyl, n-C16:1) [cytosol] => ADP [cytosol] + H+ [cytosol] + Phosphate [cytosol] + Phosphatidylethanolamine (dihexadec-9enoyl, n-C16:1) [periplasm]
   Genes: WP_045374800.1

49. Phosphatidylethanolamine transport via ABC system (n-C18:0, periplasm)
   ATP [cytosol] + H2O [cytosol] + Phosphatidylethanolamine (dioctadecanoyl, n-C18:0) [cytosol] => ADP [cytosol] + H+ [cytosol] + Phosphate [cytosol] + Phosphatidylethanolamine (dioctadecanoyl, n-C18:0) [periplasm]
   Genes: WP_045374800.1

50. Phosphatidylglycerol transport via ABC system (n-C12:0, periplasm)
   ATP [cytosol] + H2O [cytosol] + Phosphatidylglycerol (didodecanoyl, n-C12:0) [cytosol] => ADP [cytosol] + H+ [cytosol] + Phosphate [cytosol] + Phosphatidylglycerol (didodecanoyl, n-C12:0) [periplasm]
   Genes: WP_045374800.1

51. Phosphatidylglycerol transport via ABC system (n-C14:0, periplasm)
   ATP [cytosol] + H2O [cytosol] + Phosphatidylglycerol (ditetradecanoyl, n-C14:0) [cytosol] => ADP [cytosol] + H+ [cytosol] + Phosphate [cytosol] + Phosphatidylglycerol (ditetradecanoyl, n-C14:0) [periplasm]
   Genes: WP_045374800.1

52. Phosphatidylglycerol transport via ABC system (n-C14:1, periplasm)
   ATP [cytosol] + H2O [cytosol] + Phosphatidylglycerol (ditetradec-7-enoyl, n-C14:1) [cytosol] => ADP [cytosol] + H+ [cytosol] + Phosphate [cytosol] + Phosphatidylglycerol (ditetradec-7-enoyl, n-C14:1) [periplasm]
   Genes: WP_045374800.1

53. Phosphatidylglycerol transport via ABC system (n-C16:0, periplasm)
   ATP [cytosol] + H2O [cytosol] + Phosphatidylglycerol (dihexadecanoyl, n-C16:0) [cytosol] => ADP [cytosol] + H+ [cytosol] + Phosphate [cytosol] + Phosphatidylglycerol (dihexadecanoyl, n-C16:0) [periplasm]
   Genes: WP_045374800.1

54. Phosphatidylglycerol transport via ABC system (n-C16:1, periplasm)
   ATP [cytosol] + H2O [cytosol] + Phosphatidylglycerol (dihexadec-9-enoyl, n-C16:1) [cytosol] => ADP [cytosol] + H+ [cytosol] + Phosphate [cytosol] + Phosphatidylglycerol (dihexadec-9-enoyl, n-C16:1) [periplasm]
   Genes: WP_045374800.1

55. Phosphatidylglycerol transport via ABC system (n-C18:0, periplasm)
   ATP [cytosol] + H2O [cytosol] + Phosphatidylglycerol (dioctadecanoyl, n-C18:0) [cytosol] => ADP [cytosol] + H+ [cytosol] + Phosphate [cytosol] + Phosphatidylglycerol (dioctadecanoyl, n-C18:0) [periplasm]
   Genes: WP_045374800.1

56. Phosphatidylglycerol transport via ABC system (n-C18:1, periplasm)
   ATP [cytosol] + H2O [cytosol] + Phosphatidylglycerol (dioctadec-11-enoyl, n-C18:1) [cytosol] => ADP [cytosol] + H+ [cytosol] + Phosphate [cytosol] + Phosphatidylglycerol (dioctadec-11-enoyl, n-C18:1) [periplasm]
   Genes: WP_045374800.1

57. Protoheme transport via ABC system (periplasm), EC 3.6.3.41
   ATP [cytosol] + H2O [cytosol] + Protoheme [cytosol] => ADP [cytosol] + H+ [cytosol] + Phosphate [cytosol] + Protoheme [periplasm]

58. Propanal transport via channel (periplasm)
   Propanal [cytosol] <=> Propanal [periplasm]

59. Salmochelin S4 transport via ABC system periplasm
   ATP [cytosol] + H2O [cytosol] + Salmochelin-S4 [cytosol] => ADP [cytosol] + H+ [cytosol] + Phosphate [cytosol] + Salmochelin-S4 [periplasm]
   Genes: WP_052425683.1

60. Sulfoacetate transport via ABC system (periplasm)
   ATP [cytosol] + H2O [cytosol] + Sulfoacetate [periplasm] => ADP [cytosol] + H+ [cytosol] + Phosphate [cytosol] + Sulfoacetate [cytosol]
   Genes: WP_045376348.1 and WP_045379432.1 and WP_045379435.1

61. Taurine transport via ABC system (periplasm), EC 3.6.3.36
   ATP [cytosol] + H2O [cytosol] + Taurine [periplasm] => ADP [cytosol] + H+ [cytosol] + Phosphate [cytosol] + Taurine [cytosol]
   Genes: WP_045376348.1 and WP_045376352.1 and WP_045376354.1

62. Arsenate reversible transport via symport (periplasm)
   H+ [periplasm] + Arsenate [periplasm] <=> Arsenate [cytosol] + H+ [cytosol]

63. Arsenate transporter via sodium antiport (periplasm)
   Arsenate [cytosol] + Sodium [periplasm] => Sodium [cytosol] + Arsenate [periplasm]
   Genes: WP_045384914.1

Subsystem: Transport, Inner Membrane